# Trip4
Organism: Rattus norvegicus (translated from human by orthology)
Evidence: text mining, prediction, high-throughput screens or automatic expansion of pathway diagrams; not curated as such by hand
Identifier: A0A8I6AWC1

Text-mined or predicted regulation:
Egfr acts on Trip4 [NetworKIN; PMID 17570479]
Src (Proto-oncogene tyrosine-protein kinase Src) acts on Trip4 [NetworKIN; PMID 17570479]
Transcription factors without a cited paper, each regulates transcription of Trip4: A0A8I5ZMQ8 [ARACNe-GTEx, PAZAR, DoRothEA confidence D]; A6IQQ6, Brf2, Elf5, Mef2a, Stat5b [ReMap, DoRothEA confidence D]; A6JL60 [ENCODE-proximal]; E2f4, Ets1, Fos, Foxp1, Gata3, Hnf4a, Prdm14, Runx1, Tal1, Tfap2c [PAZAR, DoRothEA confidence D]